# Lipid metabolism > lipid degradation > phospholipase activities > phospholipase A2 activities > phospholipase A2 (pPLA2-II)

Organism: Punica granatum
Source: MapMan bin assignment (PLAZA 5.0)

Genes assigned to this bin (7):
PGR083G1892 PGR031G0464 PGR083G1706 PGR083G2039 PGR044G1128 PGR083G1600 PGR083G2347

Identifier: 5.7.2.2.3
Parent bin: Lipid metabolism > lipid degradation > phospholipase activities > phospholipase A2 activities
